Carbohydrate-active enzymes of one genome, by CAZy family (locus or protein name [GenBank protein]).
Glycoside Hydrolases (GH) in 46 proteins; GlycosylTransferases (GT) in 49 proteins; Polysaccharide Lyases (PL) in 3 proteins; Carbohydrate Esterases (CE) in 6 proteins; Carbohydrate-Binding Modules (CBM) in 9 proteins

GH1
  V4D19_04215 [XTK35914.1]
  V4D19_11110 [XTK34439.1]
GH2
  V4D19_01605 [XTK35416.1]
  V4D19_00640 [XTK35230.1]
  V4D19_10450 [XTK34311.1]
GH3
  V4D19_01275 (fragment) [XTK36561.1]
  V4D19_05020 [XTK36067.1]
  V4D19_04550 [XTK35976.1]
GH4
  V4D19_01570 [XTK35409.1]
GH5+CBM2
  V4D19_11950 [XTK34598.1]
GH10
  V4D19_08290 [XTK33896.1]
  V4D19_03940 [XTK35863.1]
GH13
  V4D19_07025 (TreZ) [XTK36448.1]
  V4D19_06850 [XTK36413.1]
  V4D19_08495 (TreS) [XTK33935.1]
  V4D19_13785 [XTK34935.1]
  V4D19_07030 (TreY) [XTK36449.1]
  V4D19_02385 [XTK35564.1]
  V4D19_11755 (TreS) [XTK34561.1]
  V4D19_12410 [XTK34682.1]
GH15
  V4D19_03965 [XTK35868.1]
  V4D19_05185 [XTK36099.1]
GH18
  V4D19_00415 [XTK35187.1]
GH26
  V4D19_13265 [XTK34842.1]
  V4D19_11130 (OpgC) [XTK34443.1]
  V4D19_13260 [XTK34841.1]
GH28
  V4D19_14180 [XTK35008.1]
GH32
  V4D19_02870 [XTK35656.1]
  V4D19_01830 [XTK35459.1]
  V4D19_01805 [XTK35455.1]
  V4D19_01800 [XTK35454.1]
GH35
  V4D19_13305 [XTK34850.1]
GH36
  V4D19_01405 [XTK35377.1]
GH38
  V4D19_01565 [XTK35408.1]
  V4D19_06145 [XTK36279.1]
GH51
  V4D19_01350 [XTK35367.1]
GH68
  V4D19_02875 [XTK35657.1]
GH114
  V4D19_02050 [XTK35502.1]
GH127
  V4D19_03755 [XTK35826.1]
GHnc
  V4D19_01505 [XTK35396.1]
GT1
  V4D19_02180 [XTK35528.1]
  V4D19_01375 [XTK35372.1]
  V4D19_01785 [XTK35451.1]
  V4D19_00810 [XTK35263.1]
GT2
  V4D19_06595 [XTK36512.1]
  V4D19_11145 [XTK34446.1]
  V4D19_06240 [XTK36298.1]
  V4D19_14150 [XTK35002.1]
  V4D19_11460 [XTK34506.1]
  V4D19_10285 [XTK34278.1]
  V4D19_04890 [XTK36042.1]
  V4D19_04895 [XTK36043.1]
  V4D19_04905 [XTK36045.1]
  V4D19_04920 [XTK36048.1]
  V4D19_07940 [XTK33828.1]
  V4D19_04910 [XTK36046.1]
  V4D19_11335 [XTK34482.1]
GT2+GT2
  V4D19_03925 [XTK35860.1]
GT4
  V4D19_07890 [XTK33819.1]
  V4D19_03330 [XTK35745.1]
  V4D19_08485 [XTK33933.1]
  V4D19_04680 [XTK36002.1]
  V4D19_13245 [XTK34838.1]
  V4D19_02175 [XTK35527.1]
  V4D19_07915 [XTK33823.1]
  V4D19_08515 (GlgA) [XTK33939.1]
  V4D19_14600 [XTK35088.1]
  V4D19_03895 [XTK35854.1]
  V4D19_03885 [XTK35852.1]
  V4D19_04845 [XTK36033.1]
  V4D19_03325 [XTK35744.1]
GT9
  V4D19_13185 [XTK34828.1]
  V4D19_13275 [XTK34844.1]
  V4D19_13235 [XTK36541.1]
GT20
  V4D19_05250 [XTK36111.1]
GT28
  V4D19_09235 (MurG) [XTK34077.1]
GT35
  V4D19_06855 (GlgP) [XTK36414.1]
GT39
  V4D19_11770 [XTK34564.1]
GT51
  V4D19_04385 [XTK35946.1]
  V4D19_04405 [XTK35949.1]
GT94
  V4D19_03930 [XTK35861.1]
GT119
  V4D19_00105 [XTK35129.1]
  V4D19_09240 (FtsW) [XTK34078.1]
GTnc
  V4D19_07930 [XTK33826.1]
  V4D19_06250 [XTK36300.1]
  V4D19_04965 [XTK36057.1]
  V4D19_13240 [XTK34837.1]
  V4D19_03510 [XTK35779.1]
  V4D19_02525 [XTK35590.1]
PL1
  V4D19_13280 [XTK34845.1]
PLnc
  V4D19_03870 (fragment) [XTK35849.1]
  V4D19_03865 [XTK35848.1]
CE7
  V4D19_00830 [XTK35267.1]
CE8+CE8+CE8
  V4D19_01210 (fragment) [XTK35340.1]
  V4D19_01215 [XTK35341.1]
CE9
  V4D19_10560 (NagA) [XTK34333.1]
CE14
  V4D19_11075 (McA) [XTK34432.1]
  V4D19_10780 [XTK34377.1]
CBM2+CBM63
  V4D19_00725 [XTK35247.1]
CBM22+GH10
  V4D19_08295 [XTK33897.1]
CBM48+GH13
  V4D19_03585 (GlgX) [XTK35794.1]
  V4D19_06865 [XTK36416.1]
  V4D19_07035 (GlgX) [XTK36450.1]
  V4D19_06845 (GlgB) [XTK36412.1]
CBM50+CBM50+CBM50+GH184
  V4D19_09300 [XTK34090.1]

The entry described above is Clavibacter nebraskensis CN25.